Malonyl-CoA biosynthesis in Halopseudomonas phragmitis

Class: Lipid metabolism. Proteins placed by automatic annotation (unreviewed entries).

Sub-pathway: malonyl-CoA from acetyl-CoA
Step 1 of 1: biotin carboxylase (EC 6.3.4.14). Genes: BVH74_09020 (A0A1V0B4R1)
  N(6)-biotinyl-L-lysyl-[protein] + hydrogencarbonate + ATP = N(6)-carboxybiotinyl-L-lysyl-[protein] + ADP + phosphate + H(+) [RHEA:13501]
Step 1 of 1: acetyl-CoA carboxytransferase (EC 2.1.3.15). Genes: accA (BVH74_00160, A0A1V0B0H1), accD (BVH74_14700, A0A1V0B7K9)
  N(6)-carboxybiotinyl-L-lysyl-[protein] + acetyl-CoA = N(6)-biotinyl-L-lysyl-[protein] + malonyl-CoA [RHEA:54728]

Not placed at a step:
Other members. Genes: BVH74_06680 (A0A1V0B3E8)
